EMBL GEMs Psychrobacter arcticus 273 4: Fatty Acid Degradation
Organism: Psychrobacter arcticus 273 4
3 reactions and 4 genes.
The model file names no subsystems; reactions are grouped by the subsystem or pathway that their identifiers have in BiGG, VMH, KEGG or MetaCyc, so a group may be only a fragment of its pathway.

reaction | equation | compartment | EC | gene rule | PMID
ACOAD1: Acyl-CoA dehydrogenase (butanoyl-CoA) | Crotonoyl-CoA + H+ + NADH => Butanoyl-CoA + NAD+ | cytosol | 1.3.99.2 | WP_011280178.1 or WP_011280445.1 | -
ACOAD2: Acyl-CoA dehydrogenase (hexanoyl-CoA) | H+ + Trans-Hex-2-enoyl-CoA + NADH => Hexanoyl-CoA (n-C6:0CoA) + NAD+ | cytosol | 1.3.1.44 | WP_011280178.1 or WP_011281094.1 | -
FACOAL140: Fatty acid  CoA ligase  tetradecanoate | ATP + CoA + Tetradecanoate (n-C14:0) => AMP + Diphosphate + Tetradecanoyl-CoA (n-C14:0CoA) | cytosol | - | WP_011279616.1 | -

Genes: WP_011280178.1, WP_011280445.1, WP_011281094.1, WP_011279616.1